Serratia ureilytica CBA1

Carbohydrate-active enzymes of this genome, by CAZy family (locus or protein name [GenBank protein]).
Taxonomy ID: 300181
Lineage: cellular organisms; Bacteria; Pseudomonadati; Pseudomonadota; Gammaproteobacteria; Enterobacterales; Yersiniaceae; Serratia
Glycoside Hydrolases (GH) in 35 proteins; GlycosylTransferases (GT) in 42 proteins; Polysaccharide Lyases (PL) in 1 proteins; Carbohydrate Esterases (CE) in 2 proteins; Auxiliary Activitys (AA) in 2 proteins; Carbohydrate-Binding Modules (CBM) in 11 proteins

GH1
  AB3M77_04555 [XIF39388.1]
  AB3M77_00135 [XIF38659.1]
GH2
  AB3M77_09350 [XIF40170.1]
GH3
  AB3M77_14245 [XIF37078.1]
  AB3M77_15215 (NagZ) [XIF37222.1]
  AB3M77_07365 (BglX) [XIF39835.1]
GH4
  AB3M77_01400 [XIF38865.1]
GH8
  AB3M77_23175 (fragment) [XIF38550.1]
GH13
  AB3M77_21280 (TreC) [XIF38245.1]
GH18
  AB3M77_12080 [XIF36723.1]
  AB3M77_00070 [XIF38652.1]
GH18+CBM12
  AB3M77_06515 [XIF39702.1]
GH18+CBM5
  AB3M77_17135 [XIF37542.1]
GH23
  AB3M77_04505 (MltC) [XIF39381.1]
  AB3M77_04340 [XIF40640.1]
  AB3M77_21230 (SltY) [XIF40873.1]
  AB3M77_11060 [XIF40455.1]
GH23+CBM50+CBM50
  AB3M77_04890 (MltD) [XIF40653.1]
GH24
  AB3M77_04720 [XIF39411.1]
  AB3M77_03815 [XIF39261.1]
  AB3M77_01955 [XIF38943.1]
  AB3M77_18085 [XIF37711.1]
GH31
  AB3M77_17625 [XIF37624.1]
GH32
  AB3M77_04410 [XIF40642.1]
  AB3M77_10755 [XIF40408.1]
GH39
  AB3M77_08150 [XIF39968.1]
GH73
  AB3M77_13420 (FlgJ) [XIF36941.1]
GH77
  AB3M77_01190 (MalQ) [XIF38828.1]
GH102
  AB3M77_19340 (MltA) [XIF37919.1]
GH103
  AB3M77_14180 [XIF40787.1]
GH186
  AB3M77_15570 (MdoG) [XIF37283.1]
GHnc
  AB3M77_24100 [XIF40959.1]
GT1
  AB3M77_21075 [XIF40871.1]
GT2
  AB3M77_13885 [XIF40782.1]
  AB3M77_14730 [XIF37158.1]
  AB3M77_08205 [XIF39975.1]
  AB3M77_00870 [XIF38773.1]
  AB3M77_09450 [XIF40186.1]
  AB3M77_08200 [XIF39974.1]
  AB3M77_11210 (ArnC) [XIF40471.1]
  AB3M77_13685 [XIF36987.1]
  AB3M77_15565 (MdoH) [XIF37282.1]
GT4
  AB3M77_13690 [XIF36988.1]
  AB3M77_08115 [XIF39963.1]
  AB3M77_00920 [XIF38783.1]
  AB3M77_08055 [XIF39955.1]
  AB3M77_00885 [XIF38776.1]
  AB3M77_08120 [XIF39964.1]
  AB3M77_00890 [XIF38777.1]
GT5
  AB3M77_01110 (GlgA) [XIF38813.1]
GT9
  AB3M77_00880 [XIF38775.1]
  AB3M77_00930 (RfaF) [XIF38785.1]
  AB3M77_06215 (RfaQ) [XIF39653.1]
  AB3M77_00925 (RfaC) [XIF38784.1]
  AB3M77_00895 (RfaQ) [XIF38778.1]
GT19
  AB3M77_19165 (LpxB) [XIF37885.1]
GT26
  AB3M77_23285 (WecG) [XIF38572.1]
GT28
  AB3M77_20805 (MurG) [XIF38161.1]
GT30
  AB3M77_00875 (WaaA) [XIF38774.1]
GT35
  AB3M77_01185 (MalP) [XIF38827.1]
  AB3M77_01115 (GlgP) [XIF38814.1]
GT44
  AB3M77_14390 (fragment) [XIF37100.1]
GT51
  AB3M77_19265 (PbpC) [XIF37904.1]
  AB3M77_01310 (MrcA) [XIF38848.1]
  AB3M77_03475 (MtgA) [XIF39202.1]
  AB3M77_20070 (MrcB) [XIF38039.1]
GT56
  AB3M77_23275 [XIF38570.1]
GT83
  AB3M77_11225 (ArnT) [XIF40473.1]
GT119
  AB3M77_06370 (MrdB) [XIF39679.1]
  AB3M77_20810 (FtsW) [XIF38162.1]
GT120
  AB3M77_23280 (WzyE) [XIF38571.1]
GT121
  AB3M77_00915 [XIF38782.1]
GTnc
  AB3M77_14735 [XIF37159.1]
  AB3M77_08145 [XIF39967.1]
PL38
  AB3M77_12820 [XIF36842.1]
CE9
  AB3M77_06530 (NagA) [XIF39705.1]
CE11
  AB3M77_20775 (LpxC) [XIF38156.1]
AA10
  AB3M77_17155 [XIF37543.1]
AA10+CBM73
  AB3M77_05865 (GbpA) [XIF39592.1]
CBM34+GH13
  AB3M77_05525 (MalZ) [XIF39536.1]
CBM48+GH13
  AB3M77_01095 (GlgB) [XIF38810.1]
  AB3M77_01100 (GlgX) [XIF38811.1]
CBM50
  AB3M77_13710 (LysM) [XIF36989.1]
  AB3M77_14080 (MepM) [XIF37052.1]
  AB3M77_20480 (NlpD) [XIF38099.1]
CBM50+CBM50
  AB3M77_22240 (AmiB) [XIF40885.1]